A KEGG organism pathway
Organism: Agarivorans sediminis (Prokaryotes > Bacteria > other Gammaproteobacteria > Agarivorans)
Genes are placed on KEGG's reference pathway by orthology. The organism may not use every step.

Reaction sequence 1:
1. Nitrate => Nitrite. Nitrite + Acceptor + H2O <=> Nitrate + Reduced acceptor (R00798, EC 1.7.99.-). Catalysed by assimilatory nitrate reductase catalytic subunit: M0C34_15375; nitrate reductase (cytochrome): napA (M0C34_09150); nitrate reductase (cytochrome), electron transfer subunit: M0C34_09155. Alternatively: 2 Ferrocytochrome + Nitrate <=> 2 Ferricytochrome + Nitrite + H2O (R03071, EC 1.9.6.1). Catalysed by nitrate reductase (cytochrome): napA.
2. Nitrite => Ammonia. Ammonia + 3 NAD+ + 2 H2O <=> Nitrite + 3 NADH + 3 H+ (R00787, EC 1.7.1.15). Catalysed by nitrite reductase (NADH) large subunit: nirB (M0C34_00550), nirB (M0C34_01980); nitrite reductase (NADH) small subunit: nirD (M0C34_00555), nirD (M0C34_01975).

Further reactions:
  Nitrogen => Ammonia. 16 ATP + Nitrogen + 8 Reduced ferredoxin + 8 H+ + 16 H2O <=> 16 Orthophosphate + 16 ADP + 8 Oxidized ferredoxin + 2 Ammonia + Hydrogen (R05185, EC 1.18.6.1). Catalysed by nitrogenase molybdenum-iron protein alpha chain: nifD (M0C34_08695); nitrogenase iron protein NifH: nifH (M0C34_08690); nitrogenase molybdenum-iron protein beta chain: nifK (M0C34_08700).
  Hydroxylamine => Nitrite. Hydroxylamine + H2O + 4 Ferricytochrome c <=> Nitrite + 4 Ferrocytochrome c + 5 H+ (R10164, EC 1.7.2.6). Catalysed by hydroxylamine dehydrogenase: M0C34_15345.
  Ammonia => L-Glutamine. ATP + L-Glutamate + Ammonia <=> ADP + Orthophosphate + L-Glutamine (R00253, EC 6.3.1.2). Catalysed by glutamine synthetase: glnA (M0C34_01165), M0C34_01495, M0C34_01500.
  L-Glutamate <=> Ammonia. L-Glutamate + NAD+ + H2O <=> 2-Oxoglutarate + Ammonia + NADH + H+ (R00243, EC 1.4.1.2). Catalysed by glutamate dehydrogenase: M0C34_11045.
  L-Glutamate <=> Ammonia. L-Glutamate + NADP+ + H2O <=> 2-Oxoglutarate + Ammonia + NADPH + H+ (R00248, EC 1.4.1.13). Catalysed by glutamate synthase (NADPH) large chain: gltB (M0C34_08525); glutamate synthase (NADPH) small chain: M0C34_08530.
  L-Glutamine => L-Glutamate. 2 L-Glutamate + NADP+ <=> L-Glutamine + 2-Oxoglutarate + NADPH + H+ (R00114, EC 1.4.1.13). Catalysed by glutamate synthase (NADPH) large chain: gltB; glutamate synthase (NADPH) small chain: M0C34_08530.
  CO2 => HCO3-. HCO3- + H+ <=> CO2 + H2O (R10092, EC 4.2.1.1). Catalysed by carbonic anhydrase: can (M0C34_05675); carbonic anhydrase: M0C34_04925.
  HCO3- + Cyanate => Carbamate. Cyanate + H+ + HCO3- <=> CO2 + Carbamate (R03546, EC 4.2.1.104). Catalysed by cyanate lyase: cynS (M0C34_05565).
  Formamide => Ammonia + Formate. Formamide + H2O <=> Formate + Ammonia (R00524, EC 3.5.1.49). Catalysed by formamidase: M0C34_16325.

Other genes on the map:
  M0C34_01970: NarK family nitrate/nitrite MFS transporter [K02575]
  M0C34_05715: ABC transporter substrate-binding protein [K15576]
  M0C34_05720: ABC transporter permease [K15577]
  M0C34_05725: ABC transporter ATP-binding protein [K15578; EC 7.3.2.4]

Name of this pathway: Nitrogen metabolism - Agarivorans sediminis
KEGG pathway agz00910
Class: Metabolism > Energy metabolism

The biological process of the nitrogen cycle is a complex interplay among different microorganisms catalyzing different reactions, where nitrogen is found in various oxidation states ranging from +5 in nitrate to -3 in ammonia. The core nitrogen cycle involves four reduction pathways and two oxidation pathways. Nitrogen fixation is the process of reducing atmospheric molecular nitrogen to ammonia, a biologically useful reduced form incorporated into amino acids and other vital compounds. The ability of fixing atmospheric nitrogen by the nitrogenase enzyme complex is present in restricted prokaryotes (diazotrophs). The other reduction pathways are assimilatory nitrate reduction and dissimilatory nitrate reduction both for conversion to ammonia, and denitrification. Denitrification is a respiration in which nitrate or nitrite is reduced as a terminal electron acceptor under low oxygen or anoxic conditions, producing gaseous nitrogen compounds (N2, NO and N2O) to the atmosphere. The two oxidation pathways are nitrification and anaerobic ammonium oxidation (anammox). Nitrification is the oxidation of ammonia (NH3) with oxygen into nitrite followed by the oxidation of nitrite into nitrate. The first step is performed by ammonia-oxidizing microorganisms (e.g., Nitrosomonas and Nitrosococcus) and the second step by nitrite-oxidizing microorganisms (e.g., Nitrobacter). Anammox is a biochemical process of oxidizing ammonium (NH4+) into dinitrogen gas (N2) using nitrite as an electron acceptor. It occurs in the anammoxosome, a membrane bound compartment inside the cytoplasm, of anammox bacteria (e.g., Planctomycetes).

Modules complete in this genome:
  Dissimilatory nitrate reduction, nitrate => ammonia (M00530)
  Nitrogen fixation, nitrogen => ammonia (M00175)
